Target: Chp1
Organism: Rattus norvegicus (translated from human by orthology)
Evidence: text mining, prediction, high-throughput screens or automatic expansion of pathway diagrams; not curated as such by hand
Identifier: P61023
Protein name: Calcineurin B homologous protein 1

Text-mined or predicted regulation:
1. Transcription factors without a cited paper, each regulates transcription of Chp1: A0A8I5ZMQ8, Max [ENCODE-proximal]; Nfya, Nfyb, Zhx2 [ReMap, DoRothEA confidence D]